Organism: Oryza alta
Source: MapMan bin assignment (PLAZA 5.0)

Aminotransferase (6):
GWHGAZTO000818 GWHGAZTO045049 GWHGAZTO092567 GWHGAZTO097938 GWHGAZTO060668 GWHGAZTO008298

MapMan bin: Amino acid metabolism > biosynthesis > pyruvate family > alanine
Identifier: 4.1.3.1
Parent bin: Amino acid metabolism > biosynthesis > pyruvate family
Child terms with annotated genes: Amino acid metabolism > biosynthesis > pyruvate family > alanine > alanine aminotransferase (6)
